8030 (GEMsforTrophicLevels): Glycosphingolipid biosynthesis-ganglio series
Organism: Salmo salar
37 reactions and 44 genes.

1. (N-Acetylneuraminyl)-Galactosylglucosylceramide N-Acetylgalactosaminyltransferase, EC 2.4.1.92
   LacCer pool + UDP-N-acetyl-D-galactosamine -> GA2 + H+ + UDP  (cytosol)
   Genes: b4galnt1b or LOC106572659 or LOC106565528

2. Ganglioside Galactosyltransferase, EC 2.4.1.62
   GA2 + UDP-galactose -> GA1 + H+ + UDP  (cytosol)
   Genes: ENSSSAG00000077800 or b3galt4

3. Beta-Galactoside Alpha-2, 3-Sialyltransferase, EC 2.4.99.4
   CMP-N-acetylneuraminate + GA1 -> CMP + GM1b + H+  (cytosol)
   Genes: ENSSSAG00000009340 or LOC106588596 or LOC106588574 or st3gal2 or LOC106581093 or ENSSSAG00000059538 or LOC106603768 or ENSSSAG00000067824 or ENSSSAG00000069242 or ENSSSAG00000070893 or ENSSSAG00000078703

4. HMR 0822, EC 2.4.99.-
   CMP-N-acetylneuraminate + GM1b -> CMP + GD1c + H+  (cytosol)
   Genes: ENSSSAG00000003154 or ENSSSAG00000061551

5. HMR 0823, EC 2.4.99.-, 2.4.99.7
   CMP-N-acetylneuraminate + GM1b -> CMP + GD1a + H+  (cytosol)
   Genes: LOC106574022 or st6galnac6 or ENSSSAG00000063450 or LOC106562874 or ENSSSAG00000072599 or ENSSSAG00000073750 or LOC106613542

6. HMR_0838, EC 3.2.1.18
   GD1a + H2O -> GM1 + N-acetylneuraminate  (cytosol)
   Genes: ENSSSAG00000005291 or neu4 or LOC106563418 or LOC106570060 or LOC106588520

7. Beta-Galactosidase, EC 3.2.1.23
   GM1 + H2O -> galactose + GM2  (cytosol)
   Genes: glb1l and glb1 and LOC106586119

8. Beta-N-Acetylhexosaminidase, EC 3.2.1.52
   GM2 + H2O -> GM3 + N-acetylgalactosamine  (cytosol)
   Genes: LOC106568911 or hexd or hexb

9. Exo-Alpha-Sialidase, EC 3.2.1.18
   GM3 + H2O -> LacCer pool + N-acetylneuraminate  (cytosol)
   Genes: ENSSSAG00000005291 or neu4 or LOC106563418 or LOC106570060 or LOC106588520

10. Lactosylceramide Alpha-2, 3-Sialyltransferase, EC 2.4.99.9
   CMP-N-acetylneuraminate + LacCer pool -> CMP + GM3 + H+  (cytosol)
   Genes: st3gal5

11. (N-Acetylneuraminyl)-Galactosylglucosylceramide N-Acetylgalactosaminyltransferase, EC 2.4.1.92
   GM3 + UDP-N-acetyl-D-galactosamine -> GM2 + H+ + UDP  (cytosol)
   Genes: b4galnt1b or LOC106572659 or LOC106565528

12. Ganglioside Galactosyltransferase, EC 2.4.1.62
   GM2 + UDP-galactose -> GM1 + H+ + UDP  (cytosol)
   Genes: ENSSSAG00000077800 or b3galt4

13. Beta-Galactoside Alpha-2, 3-Sialyltransferase, EC 2.4.99.4
   CMP-N-acetylneuraminate + GM1 -> CMP + GD1a + H+  (cytosol)
   Genes: ENSSSAG00000009340 or LOC106588596 or LOC106588574 or st3gal2 or LOC106581093 or ENSSSAG00000059538 or LOC106603768 or ENSSSAG00000067824 or ENSSSAG00000069242 or ENSSSAG00000070893 or ENSSSAG00000078703

14. HMR 0839, EC 2.4.99.-
   CMP-N-acetylneuraminate + GD1a -> CMP + GT1a + H+  (cytosol)
   Genes: ENSSSAG00000003154 or ENSSSAG00000061551

15. Alpha-N-Acetylneuraminate Alpha-2, 8-Sialyltransferase, EC 2.4.99.8
   CMP-N-acetylneuraminate + GT1a -> CMP + GQ1b + H+  (cytosol)
   Genes: ENSSSAG00000006216 or LOC106595526

16. Exo-Alpha-Sialidase, EC 3.2.1.18
   GQ1b + H2O -> GT1b + N-acetylneuraminate  (cytosol)
   Genes: ENSSSAG00000005291 or neu4 or LOC106563418 or LOC106570060 or LOC106588520

17. HMR_0845, EC 3.2.1.18
   GT1b + H2O -> GD1b + N-acetylneuraminate  (cytosol)
   Genes: ENSSSAG00000005291 or neu4 or LOC106563418 or LOC106570060 or LOC106588520

18. Beta-Galactoside Alpha-2, 3-Sialyltransferase, EC 2.4.99.4
   CMP-N-acetylneuraminate + GD1b -> CMP + GT1b + H+  (cytosol)
   Genes: ENSSSAG00000009340 or LOC106588596 or LOC106588574 or st3gal2 or LOC106581093 or ENSSSAG00000059538 or LOC106603768 or ENSSSAG00000067824 or ENSSSAG00000069242 or ENSSSAG00000070893 or ENSSSAG00000078703

19. HMR 0846, EC 2.4.99.-
   CMP-N-acetylneuraminate + GT1b -> CMP + GQ1b + H+  (cytosol)
   Genes: ENSSSAG00000003154 or ENSSSAG00000061551

20. HMR 0848, EC 2.4.99.-
   CMP-N-acetylneuraminate + GT1b -> CMP + GQ1balpha + H+  (cytosol)
   Genes: st6galnac6 or LOC106562874

21. HMR_0840, EC 2.4.99.-
   CMP-N-acetylneuraminate + GD1a -> CMP + GT1aalpha + H+  (cytosol)
   Genes: st6galnac6 or LOC106562874

22. Alpha-N-Acetylneuraminate Alpha-2, 8-Sialyltransferase, EC 2.4.99.8
   CMP-N-acetylneuraminate + GD1a -> CMP + GT1b + H+  (cytosol)
   Genes: ENSSSAG00000006216 or LOC106595526

23. Alpha-N-Acetylneuraminate Alpha-2, 8-Sialyltransferase, EC 2.4.99.8
   CMP-N-acetylneuraminate + GM1 -> CMP + GD1b + H+  (cytosol)
   Genes: ENSSSAG00000006216 or LOC106595526

24. HMR_0850, EC 3.2.1.18
   GM2 + H2O -> GA2 + N-acetylneuraminate  (cytosol)
   Genes: ENSSSAG00000005291 or neu4 or LOC106563418 or LOC106570060 or LOC106588520

25. Beta-N-Acetylhexosaminidase, EC 3.2.1.52
   GA2 + H2O -> LacCer pool + N-acetylgalactosamine  (cytosol)
   Genes: LOC106568911 or hexd or hexb

26. HMR_0928, EC 2.8.2.11
   LacCer pool + PAPS <-> lactosylceramide sulfate + PAP  (cytosol)
   Genes: ENSSSAG00000065699 or gal3st1a or LOC106568260
   Evidence: PMID 1330860

27. Lactosylceramide Alpha-2, 3-Sialyltransferase, EC 2.4.99.9
   CMP-N-acetylneuraminate + GA2 -> CMP + GM2 + H+  (cytosol)
   Genes: st6galnac2 or ENSSSAG00000001346 or st3gal5

28. Alpha-N-Acetylneuraminate Alpha-2, 8-Sialyltransferase, EC 2.4.99.8
   CMP-N-acetylneuraminate + GM2 -> CMP + GD2 + H+  (cytosol)
   Genes: ENSSSAG00000006216 or LOC106595526

29. Ganglioside Galactosyltransferase, EC 2.4.1.62
   GD2 + UDP-galactose -> GD1b + H+ + UDP  (cytosol)
   Genes: ENSSSAG00000077800 or b3galt4

30. Alpha-N-Acetylneuraminate Alpha-2, 8-Sialyltransferase, EC 2.4.99.8
   CMP-N-acetylneuraminate + GM3 -> CMP + GD3 + H+  (cytosol)
   Genes: ENSSSAG00000006216 or LOC106595526

31. (N-Acetylneuraminyl)-Galactosylglucosylceramide N-Acetylgalactosaminyltransferase, EC 2.4.1.92
   GD3 + UDP-N-acetyl-D-galactosamine -> GD2 + H+ + UDP  (cytosol)
   Genes: b4galnt1b or LOC106572659 or LOC106565528

32. Alpha-N-Acetylneuraminate Alpha-2, 8-Sialyltransferase, EC 2.4.99.8, 2.4.99.-
   CMP-N-acetylneuraminate + GD3 -> CMP + GT3 + H+  (cytosol)
   Genes: ENSSSAG00000003154 or ENSSSAG00000006216 or ENSSSAG00000061551 or LOC106595526

33. HMR_0856, EC 2.4.1.92
   GT3 + UDP-N-acetyl-D-galactosamine -> GT2 + H+ + UDP  (cytosol)
   Genes: b4galnt1b or LOC106572659 or LOC106565528

34. HMR_0857, EC 2.4.1.62
   GT2 + UDP-galactose -> GT1c + H+ + UDP  (cytosol)
   Genes: ENSSSAG00000077800 or b3galt4

35. HMR_0858
   CMP-N-acetylneuraminate + GT1c -> CMP + GQ1c + H+  (cytosol)
   Genes: st6galnac2 or ENSSSAG00000001346

36. Beta-Galactosidase, EC 3.2.1.23
   GA1 + H2O -> GA2 + galactose  (cytosol)
   Genes: glb1l and glb1 and LOC106586119

37. Lactosylceramide Alpha-2, 3-Sialyltransferase, EC 2.4.99.9
   CMP-N-acetylneuraminate + GA1 -> CMP + GM1 + H+  (cytosol)
   Genes: st3gal5